# L1CAM
Organism: Bos taurus

Receptors in cell-cell communication lists:
- ALCAM (CD166 antigen): listed by ConnectomeDB2025; inferred from the human pair; PMID 22983139
- CNTN1 (Contactin-1): listed by ConnectomeDB2025; inferred from the human pair; PMID 7595520
- EGFR: listed by ConnectomeDB2025; inferred from the human pair; PMID 22815787
- ERBB2: listed by ConnectomeDB2025; inferred from the human pair; PMID 22815787
- ERBB3: listed by ConnectomeDB2025; inferred from the human pair; PMID 22815787
- FGFR1: listed by ConnectomeDB2025; inferred from the human pair; PMID 18222703
- ITGA2B: listed by ConnectomeDB2025; inferred from the human pair; PMID 9396761
- ITGA5 (Integrin alpha-5): listed by ConnectomeDB2025; inferred from the human pair; PMID 10871287, 8557754, 9396761
- ITGA9: listed by ConnectomeDB2025; inferred from the human pair; PMID 10871287
- ITGAV (Integrin alpha-V): listed by ConnectomeDB2025; inferred from the human pair; PMID 10871287, 9396761
- ITGB1 (Integrin beta-1): listed by ConnectomeDB2025; inferred from the human pair; PMID 8557754, 9396761
- ITGB3: listed by ConnectomeDB2025; inferred from the human pair; PMID 9396761
- L1CAM: listed by ConnectomeDB2025; inferred from the human pair; PMID 22983139
- NRP1: listed by ConnectomeDB2025; inferred from the human pair; PMID 12456642